Organism: Oryza alta
Source: MapMan bin assignment (PLAZA 5.0)

Genes assigned to this bin (2):
- GWHGAZTO046077
- GWHGAZTO032110

MapMan bin: Nucleotide metabolism > pyrimidines > de novo biosynthesis > dihydroorotate dehydrogenase
Identifier: 6.2.1.4
Parent bin: Nucleotide metabolism > pyrimidines > de novo biosynthesis
